# Lipid metabolism > phytosterol biosynthesis > phytosterol glycosylation

Organism: Citrus clementina
Source: MapMan bin assignment (PLAZA 5.0)

Lipid metabolism > phytosterol biosynthesis > phytosterol glycosylation > UDP-glucose:sterol glucosyltransferase (3):
- LOC18040701 (sterol 3-beta-glucosyltransferase UGT80B1)
- LOC18039007 (sterol 3-beta-glucosyltransferase UGT80A2)
- Ciclev10020154m.g

Identifier: 5.5.3
Parent bin: Lipid metabolism > phytosterol biosynthesis
Child terms with annotated genes: Lipid metabolism > phytosterol biosynthesis > phytosterol glycosylation > UDP-glucose:sterol glucosyltransferase (3)
